RNA polymerase - Iocasia frigidifontis
KEGG pathway ifn03020
Organism: Iocasia frigidifontis (Prokaryotes > Bacteria > Clostridia > Iocasia)
The steps and any description are KEGG's general ones. This genome's genes are matched to them by orthology.
Class: Genetic Information Processing > Transcription

Genes:
- rpoB (GM661_15770): DNA-directed RNA polymerase subunit beta [K03043; EC 2.7.7.6]
- rpoC (GM661_15765): DNA-directed RNA polymerase subunit beta' [K03046; EC 2.7.7.6]
- GM661_15590: DNA-directed RNA polymerase subunit alpha [K03040; EC 2.7.7.6]
- GM661_09215: DNA-directed RNA polymerase subunit omega [K03060; EC 2.7.7.6]
